A KEGG organism pathway
Organism: Gorilla gorilla gorilla (western lowland gorilla) (Eukaryotes > Animals > Mammals > Primates)
Projected from a reference pathway through KEGG orthologs, so not all of it need apply to this organism.

[Genes]
  RBX1 (101151577): E3 ubiquitin-protein ligase RBX1 [K03868; EC 2.3.2.32]
  CUL4A (101139272): cullin-4A isoform X1 [K10609]
  CUL4B (101153028): cullin-4B isoform X1 [K10609]
  DDB1 (101128174): DNA damage-binding protein 1 [K10610]
  DDB2 (101128036): DNA damage-binding protein 2 isoform X1 [K10140]
  XPC (101147904): DNA repair protein complementing XP-C cells isoform X1 [K10838]
  RAD23A (101148182): UV excision repair protein RAD23 homolog [K10839]
  RAD23B (101129703): UV excision repair protein RAD23 homolog [K10839]
  CETN2 (101144492): centrin-2 [K10840]
  ERCC8 (101126276): DNA excision repair protein ERCC-8 isoform X1 [K10570]
  ERCC6 (101127903): DNA excision repair protein ERCC-6 isoform X1 [K10841]
  CDK7 (101125559): cyclin-dependent kinase 7 isoform X1 [K02202; EC 2.7.11.22, 2.7.11.23]
  MNAT1 (101131650): CDK-activating kinase assembly factor MAT1 isoform X1 [K10842]
  CCNH (101135408): cyclin-H isoform X2 [K06634]
  ERCC3 (101151258): general transcription and DNA repair factor IIH helicase subunit XPB isoform X1 [K10843; EC 5.6.2.4]
  ERCC2 (101125820): general transcription and DNA repair factor IIH helicase subunit XPD isoform X1 [K10844; EC 5.6.2.3]
  GTF2H5 (101132935): general transcription factor IIH subunit 5 [K10845]
  GTF2H1 (101147283): general transcription factor IIH subunit 1 [K03141]
  GTF2H2C (101152873): general transcription factor IIH subunit 2 [K03142]
  GTF2H3 (101141227): general transcription factor IIH subunit 3 isoform X2 [K03143]
  GTF2H4 (101135417): general transcription factor IIH subunit 4 [K03144]
  ERCC5 (101138174): DNA repair protein complementing XP-G cells isoform X1 [K10846]
  XPA (101152188): DNA repair protein complementing XP-A cells isoform X1 [K10847]
  RPA1 (101133871): replication protein [K07466]
  RPA2 (101144875): LOW QUALITY PROTEIN: replication protein [K10739]
  RPA3 (101147484): replication protein [K10740]
  RPA4 (101152426): replication protein [K10741]
  ERCC4 (101147575): DNA repair endonuclease XPF [K10848; EC 3.1.-.-]
  ERCC1 (101126179): DNA excision repair protein ERCC-1 isoform X6 [K10849]
  POLD1 (101137847): DNA polymerase delta catalytic subunit [K02327; EC 2.7.7.7]
  POLD2 (101138223): DNA polymerase delta subunit 2 isoform X1 [K02328]
  POLD3 (101146340): DNA polymerase delta subunit 3 isoform X1 [K03504]
  POLD4 (101132850): DNA polymerase delta subunit 4 isoform X1 [K03505]
  POLE (101124678): DNA polymerase epsilon catalytic subunit [K02324; EC 2.7.7.7]
  POLE2 (101131306): DNA polymerase epsilon subunit 2 [K02325; EC 2.7.7.7]
  POLE3 (101130047): DNA polymerase epsilon subunit 3 [K02326; EC 2.7.7.7]
  POLE4 (101126230): DNA polymerase epsilon subunit 4 [K03506; EC 2.7.7.7]
  PCNA (101140506): proliferating cell nuclear antigen [K04802]
  RFC1 (101133967): replication factor [K10754]

Name of this pathway: Nucleotide excision repair - Gorilla gorilla gorilla (western lowland gorilla)
KEGG pathway ggo03420
Class: Genetic Information Processing > Replication and repair
